EIF5A hypusination in Bipolaris oryzae ATCC 44560

Class: Protein modification. Proteins placed by automatic annotation (unreviewed entries).

Member: deoxyhypusine monooxygenase (EC 1.14.99.29). Genes: LIA1 (COCMIDRAFT_32157, W6ZFM1)
  [eIF5A protein]-deoxyhypusine + AH2 + O2 = [eIF5A protein]-hypusine + A + H2O [RHEA:14101]
